Organism: Ananas comosus
Source: MapMan bin assignment (PLAZA 5.0)

Genes assigned to this bin (1):
- Aco020895

MapMan bin: Secondary metabolism > terpenoids > carotenoid biosynthesis > apocarotenoids > class-CCD1 carotenoid cleavage dioxygenase
Identifier: 9.1.6.3.1
Parent bin: Secondary metabolism > terpenoids > carotenoid biosynthesis > apocarotenoids
